Protein lipoylation via exogenous pathway in Sinosuthora webbiana

Class: Protein modification. Proteins placed by automatic annotation (unreviewed entries).

Sub-pathway: protein N(6)-(lipoyl)lysine from lipoate
Step 2 of 2: lipoyl amidotransferase (EC 2.3.1.200). Genes: Lipt1 (SINWEB_R01799, A0A7K4UEA1)
  N(6)-[(R)-lipoyl]-L-lysyl-[glycine-cleavage complex H protein] + L-lysyl-[lipoyl-carrier protein] = L-lysyl-[glycine-cleavage complex H protein] + N(6)-[(R)-lipoyl]-L-lysyl-[lipoyl-carrier protein] [RHEA:16413]
  (R)-lipoyl-5'-AMP + L-lysyl-[lipoyl-carrier protein] = N(6)-[(R)-lipoyl]-L-lysyl-[lipoyl-carrier protein] + AMP + 2 H(+) [RHEA:20473]
